DTMP biosynthesis via salvage pathway in Roseinatronobacter ekhonensis

Class: Pyrimidine metabolism. Proteins placed by automatic annotation (unreviewed entries).

Sub-pathway: dTMP from thymine
Step 1 of 2: thymidine phosphorylase (EC 2.4.2.4); pyrimidine-nucleoside phosphorylase (EC 2.4.2.2). Genes: deoA (ROE7235_00127, A0A3B0MR18)
  thymidine + phosphate = 2-deoxy-alpha-D-ribose 1-phosphate + thymine [RHEA:16037]
